Methylamine degradation in Micromonospora acroterricola

Class: One-carbon metabolism. Proteins placed by automatic annotation (unreviewed entries).

Other members. Genes: DKT68_14800 (A0A317D2D1)
